# Terpenoid backbone biosynthesis - Chryseobacterium chendengshani
KEGG pathway cchn00900
Organism: Chryseobacterium chendengshani (Prokaryotes > Bacteria > Bacteroidota > Chryseobacterium)
Projected from a reference pathway through KEGG orthologs, so not all of it need apply to this organism.
Only part of this genome's gene assignments is listed here.
Class: Metabolism > Metabolism of terpenoids and polyketides

Terpenoids, also known as isoprenoids, are a large class of natural products consisting of isoprene (C5) units. There are two biosynthetic pathways, the mevalonate pathway and the non-mevalonate pathway or the MEP/DOXP pathway, for the terpenoid building blocks: isopentenyl diphosphate (IPP) and dimethylallyl diphosphate (DMAPP). The action of prenyltransferases then generates higher-order building blocks: geranyl diphosphate (GPP), farsenyl diphosphate (FPP), and geranylgeranyl diphosphate (GGPP), which are the precursors of monoterpenoids (C10), sesquiterpenoids (C15), and diterpenoids (C20), respectively. Condensation of these building blocks gives rise to the precursors of sterols (C30) and carotenoids (C40). The MEP/DOXP pathway is absent in higher animals and fungi, but in green plants the MEP/DOXP and mevalonate pathways co-exist in separate cellular compartments. The MEP/DOXP pathway, operating in the plastids, is responsible for the formation of essential oil monoterpenes and linalyl acetate, some sesquiterpenes, diterpenes, and carotenoids and phytol. The mevalonate pathway, operating in the cytosol, gives rise to triterpenes, sterols, and most sesquiterpenes.

Reactions:
(R)-Mevalonate => (R)-5-Phosphomevalonate. ATP + (R)-Mevalonate <=> ADP + (R)-5-Phosphomevalonate (R02245, EC 2.7.1.36). Catalysed by mevalonate kinase: K0U91_13835.
